Protein biosynthesis > ribosome biogenesis > small ribosomal subunit (SSU) > SSU processome > pre-40S ribosomal subunit nuclear assembly > assembly factor (Sof1)
Lonicera japonica, MapMan bin assignment (PLAZA 5.0)

Identifier: 17.1.3.2.1.7
Parent bin: Protein biosynthesis > ribosome biogenesis > small ribosomal subunit (SSU) > SSU processome > pre-40S ribosomal subunit nuclear assembly

Genes assigned to this bin (1):
- Lj8C108T5
